Pathway: Galactose metabolism - Tolypothrix tenuis
KEGG pathway ttq00052
Organism: Tolypothrix tenuis (Prokaryotes > Bacteria > Cyanobacteriota > Tolypothrix)
Genes are placed on KEGG's reference pathway by orthology. The organism may not use every step.
Class: Metabolism > Carbohydrate metabolism

UDP-Gal biosynthesis, Gal => UDP-Gal (module M00554, complete in this genome)
1) alpha-D-Galactose => alpha-D-Galactose 1-phosphate. ATP + alpha-D-Galactose <=> ADP + alpha-D-Galactose 1-phosphate (R01092, EC 2.7.1.6). Catalysed by galactokinase: NIES37_13250.
2) alpha-D-Galactose 1-phosphate <=> UDP-alpha-D-galactose. UDP-glucose + alpha-D-Galactose 1-phosphate <=> D-Glucose 1-phosphate + UDP-alpha-D-galactose (R00955, EC 2.7.7.12). Catalysed by UDPglucose--hexose-1-phosphate uridylyltransferase: NIES37_22970.

UDP-Galf biosynthesis, UDP-Glc => UDP-Galf (module M01004, complete in this genome)
1) UDP-glucose <=> UDP-alpha-D-galactose (R00291, EC 5.1.3.2). Catalysed by UDP-glucose 4-epimerase: NIES37_18820, NIES37_52810.
2) UDP-alpha-D-galactose <=> UDP-alpha-D-galactofuranose (R00505, EC 5.4.99.9). Catalysed by UDP-galactopyranose mutase: NIES37_32350, NIES37_61600.

Further reactions
* D-Tagatose 6-phosphate <=> D-Tagatose 1,6-bisphosphate. D-Tagatose 6-phosphate + ATP <=> D-Tagatose 1,6-bisphosphate + ADP (R03236, EC 2.7.1.11). Catalysed by ATP-dependent phosphofructokinase / diphosphate-dependent phosphofructokinase: NIES37_21390, NIES37_23140.
* alpha-D-Glucose <=> alpha-D-Glucose 6-phosphate. ATP + alpha-D-Glucose <=> ADP + alpha-D-Glucose 6-phosphate (R01786, EC 2.7.1.2). Catalysed by glucokinase: NIES37_62810; glucokinase: NIES37_11370, NIES37_42300.
* Sucrose => D-Glucose + D-Fructose. Sucrose + H2O <=> D-Fructose + D-Glucose (R00801, EC 3.2.1.20). Catalysed by alpha-glucosidase: NIES37_26380.
* D-Glucose 1-phosphate <=> UDP-glucose. UTP + D-Glucose 1-phosphate <=> Diphosphate + UDP-glucose (R00289, EC 2.7.7.9). Catalysed by UTP--glucose-1-phosphate uridylyltransferase: NIES37_45600.
* D-Glucose 1-phosphate <=> alpha-D-Glucose 6-phosphate (R00959, EC 5.4.2.2). Catalysed by phosphoglucomutase: NIES37_33230.

Compounds on the reference map, across all species
UDP-glucose; D-Glucose; UDP-alpha-D-galactose; D-Fructose 6-phosphate; Sucrose; D-Fructose; D-Glucose 1-phosphate; Glycerone phosphate; Glycerol; D-Glyceraldehyde 3-phosphate; D-Galactose; myo-Inositol; D-Mannose; Lactose; alpha-D-Glucose; alpha-D-Galactose 1-phosphate; Raffinose; D-Glyceraldehyde; alpha-D-Glucose 6-phosphate; D-Sorbitol; D-Tagatose; D-Galactonate; alpha-D-Galactose; D-Tagatose 6-phosphate; D-Galactose 6-phosphate; N-Acetyl-D-galactosamine; 2-Dehydro-3-deoxy-D-galactonate; alpha-D-Galactosyl-(1->3)-1D-myo-inositol; 2-Dehydro-3-deoxy-6-phospho-D-galactonate; Stachyose; Galactitol; D-Galactosamine; D-Galactono-1,5-lactone; D-Galactono-1,4-lactone; UDP-alpha-D-galactofuranose; D-Tagatose 1,6-bisphosphate; Lactose 6'-phosphate; Melibiitol; Epimelibiose; 3-beta-D-Galactosyl-sn-glycerol; Melibiose; D-Gal alpha 1->6D-Gal alpha 1->6D-Glucose; Galactan; Galactitol 1-phosphate; N-Acetyl-D-galactosamine 6-phosphate; D-Galactosamine 6-phosphate

Modules complete in this genome
* UDP-Gal biosynthesis, Gal => UDP-Gal (M00554)
* UDP-Galf biosynthesis, UDP-Glc => UDP-Galf (M01004)

Related pathways
* Glycolysis / Gluconeogenesis; Pentose phosphate pathway; Pentose and glucuronate interconversions; Fructose and mannose metabolism; Amino sugar and nucleotide sugar metabolism
